D-mannose degradation II

Organism: Mimulus guttatus
Source: MguttatusCyc enzyme list, placed on PMN pathways by enzyme name (computationally predicted pathway/genome database)

Identifier: PWY3O-1743
Synonyms: manoscat
Pathway class: D-Mannose-Degradation
Linked pathways: β-D-fructofuranose 6-phosphate -> glycolysis
Evidence in the reference record: computational
References: PMID 17248750

Reaction steps:
1. D-mannopyranose + ATP => D-mannopyranose 6-phosphate + ADP + H+ (EC 2.7.1.7; MANNKIN-RXN)
   no enzyme is linked to this step in the database
2. D-mannopyranose 6-phosphate <=> β-D-fructofuranose 6-phosphate (EC 5.3.1.8; MANNPISOM-RXN)
   enzyme: mannose-6-phosphate isomerase, encoded by Migut.L00324, Migut.H00220

Genes (2): Migut.L00324, Migut.H00220
